CTP biosynthesis via de novo pathway in Brucella oryzae

Class: Pyrimidine metabolism. Proteins placed by automatic annotation (unreviewed entries).

Sub-pathway: UDP from UMP (UMPK route)
Step 1 of 1: UMP kinase (EC 2.7.4.22). Genes: pyrH (C3731_14540, A0A2S7IY81)
  UMP + ATP = UDP + ADP [RHEA:24400]

Sub-pathway: CTP from UDP
Step 2 of 2: CTP synthase (glutamine hydrolyzing) (EC 6.3.4.2). Genes: pyrG (C3731_14425, A0A2S7IY54)
  UTP + L-glutamine + ATP + H2O = CTP + L-glutamate + ADP + phosphate + 2 H(+) [RHEA:26426]
  UTP + NH4(+) + ATP = CTP + ADP + phosphate + 2 H(+) [RHEA:16597]
  L-glutamine + H2O = L-glutamate + NH4(+) [RHEA:15889]
